Organism: Brassica rapa
Source: MapMan bin assignment (PLAZA 5.0)

Genes assigned to this bin (1):
- BraA09t37300Z

MapMan bin: Lipid metabolism > lipid degradation > phospholipase activities > phospholipase A2 activities > phospholipase A2 (pPLA2-I)
Identifier: 5.7.2.2.2
Parent bin: Lipid metabolism > lipid degradation > phospholipase activities > phospholipase A2 activities
